BnaAnng18240D targets
Brassica napus, PlantRegMap

Method: promoter motif matches that lie in conserved elements or pass the FunTFBS conservation filter

Targets with a functional binding site (FunTFBS) (334):
BnaA01g00440D, BnaA01g01880D, BnaA01g03370D, BnaA01g03380D, BnaA01g03630D, BnaA01g09740D, BnaA01g10880D, BnaA01g13460D, BnaA01g18060D, BnaA01g18140D, BnaA01g20490D, BnaA01g23090D, BnaA01g24590D, BnaA01g26180D, BnaA01g32220D, BnaA01g37190D, BnaA01g37370D, BnaA02g05010D, BnaA02g10350D, BnaA02g10970D, BnaA02g11740D, BnaA02g13100D, BnaA02g19700D, BnaA02g19970D, BnaA02g21680D,
BnaA02g25110D, BnaA02g33910D, BnaA03g02310D, BnaA03g02320D, BnaA03g05320D, BnaA03g15910D, BnaA03g16200D, BnaA03g17270D, BnaA03g17980D, BnaA03g18150D, BnaA03g18370D, BnaA03g24730D, BnaA03g24950D, BnaA03g26870D, BnaA03g29930D, BnaA03g30340D, BnaA03g31490D, BnaA03g31980D, BnaA03g32090D, BnaA03g32100D, BNAA03G32540D, BnaA03g39840D, BnaA03g39850D, BnaA03g41790D, BnaA03g42630D,
BnaA03g43160D, BnaA03g49880D, BnaA03g57840D, BnaA04g01620D, BnaA04g20270D, BnaA04g22110D, BnaA04g22120D, BnaA04g22250D, BnaA04g24580D, BnaA05g01090D, BnaA05g02350D, BnaA05g02710D, BnaA05g04400D, BnaA05g04470D, BnaA05g06410D, BnaA05g06620D, BnaA05g09150D, BnaA05g12390D, BnaA05g20220D, BnaA05g20790D, BnaA05g21930D, BnaA05g22170D, BnaA05g22360D, BnaA05g23520D, BnaA05g23890D,
BnaA05g25690D, BnaA05g28940D, BnaA05g29680D, BnaA05g30600D, BnaA05g32730D, BnaA06g00860D, BnaA06g04730D, BnaA06g09770D, BNAA06G11320D, BnaA06g11530D, BnaA06g11540D, BnaA06g22360D, BnaA06g29710D, BnaA06g30530D, BnaA06g33180D, BnaA06g35500D, BnaA06g39510D, BnaA07g05790D, BnaA07g06760D, BnaA07g10960D, BnaA07g17520D, BnaA07g26840D, BnaA07g27940D, BnaA07g30870D, BnaA07g31070D,
BnaA07g31770D, BnaA07g32480D, BnaA07g33590D, BNAA07G36570D, BnaA07g37950D, BnaA08g01010D, BnaA08g02320D, BnaA08g08310D, BnaA08g18800D, BnaA08g19050D, BnaA08g29350D, BnaA09g00080D, BnaA09g06680D, BnaA09g07250D, BnaA09g10750D, BnaA09g19570D, BnaA09g21170D, BnaA09g21890D, BnaA09g23680D, BnaA09g23690D, BnaA09g25500D, BNAA09G29880D, BnaA09g35580D, BnaA10g00450D, BnaA10g04310D,
BNAA10G11660D, BnaA10g11760D, BnaA10g13060D, BnaA10g13820D, BnaA10g17710D, BnaA10g17720D, BNAA10G18860D, BnaA10g23770D, BnaA10g24180D, BnaAnng01150D, BnaAnng05210D, BnaAnng05520D, BnaAnng11640D, BnaAnng12340D, BnaAnng13040D, BnaAnng18240D, BnaAnng18250D, BnaAnng21280D, BnaAnng22630D, BnaAnng23920D, BnaAnng24010D, BnaAnng26290D, BnaAnng34260D, BnaC01g00680D, BnaC01g01690D,
BnaC01g03010D, BNAC01G04650D, BnaC01g04660D, BnaC01g05410D, BnaC01g09810D, BnaC01g10000D, BnaC01g10100D, BnaC01g11450D, BnaC01g15660D, BnaC01g15920D, BnaC01g21340D, BnaC01g21560D, BnaC01g25770D, BnaC01g28180D, BnaC01g28830D, BnaC01g33500D, BnaC01g35940D, BnaC01g37480D, BnaC01g43940D, BnaC01g44900D, BnaC02g01670D, BnaC02g02520D, BnaC02g08650D, BnaC02g11120D, BnaC02g16130D,
BnaC02g21190D, BnaC02g22170D, BnaC02g23290D, BnaC02g42720D, BnaC02g43610D, BnaC02g45740D, BnaC03g01050D, BnaC03g03250D, BnaC03g03730D, BnaC03g06850D, BnaC03g19040D, BnaC03g19460D, BnaC03g20580D, BnaC03g20750D, BnaC03g21000D, BnaC03g21010D, BnaC03g21670D, BnaC03g21890D, BnaC03g29340D, BnaC03g35150D, BnaC03g36650D, BnaC03g37380D, BnaC03g37390D, BnaC03g39340D, BnaC03g39470D,
BnaC03g42930D, BnaC03g42940D, BnaC03g44530D, BnaC03g55230D, BnaC03g64860D, BnaC03g68420D, BnaC03g69900D, BnaC03g72160D, BnaC03g73000D, BnaC03g73740D, BnaC03g75790D, BnaC04g02550D, BnaC04g02750D, BnaC04g04610D, BnaC04g06670D, BnaC04g07230D, BnaC04g07240D, BnaC04g07630D, BnaC04g10560D, BnaC04g15030D, BnaC04g15710D, BnaC04g23040D, BnaC04g23050D, BnaC04g23970D, BnaC04g38160D,
BnaC04g41410D, BnaC04g44530D, BnaC04g44540D, BnaC04g45210D, BnaC04g46020D, BnaC04g48420D, BnaC04g48600D, BnaC04g51630D, BnaC05g00510D, BnaC05g02030D, BnaC05g03140D, BnaC05g04500D, BnaC05g04530D, BnaC05g05960D, BNAC05G12860D, BNAC05G13390D, BnaC05g13400D, BnaC05g17420D, BnaC05g19070D, BnaC05g25340D, BnaC05g29830D, BnaC05g29840D, BnaC05g33480D, BnaC05g35140D, BnaC05g35610D,
BnaC05g37220D, BnaC05g37580D, BnaC05g43410D, BnaC05g44010D, BnaC05g45060D, BnaC05g45120D, BnaC05g45800D, BnaC05g50620D, BnaC06g06410D, BnaC06g14130D, BnaC06g16150D, BnaC06g21290D, BnaC06g21300D, BnaC06g34370D, BnaC06g34740D, BnaC07g08030D, BnaC07g08360D, BnaC07g11760D, BnaC07g14330D, BnaC07g20240D, BnaC07g26650D, BnaC07g27020D, BnaC07g27040D, BnaC07g32880D, BnaC07g33730D,
BnaC07g34000D, BnaC07g38790D, BnaC07g41450D, BnaC07g42240D, BnaC07g42690D, BnaC07g46250D, BnaC07g46530D, BnaC07g46830D, BnaC07g49810D, BnaC07g49820D, BnaC07g50000D, BnaC08g09910D, BnaC08g29700D, BnaC08g29710D, BnaC08g36960D, BnaC08g38140D, BnaC08g43240D, BnaC08g44820D, BnaC08g44990D, BnaC09g20180D, BnaC09g23010D, BnaC09g23550D, BnaC09g24140D, BnaC09g26260D, BnaC09g28190D,
BnaC09g29550D, BnaC09g31430D, BnaC09g33480D, BnaC09g35900D, BnaC09g38260D, BnaC09g39990D, BnaC09g41080D, BnaC09g41090D, BnaC09g48430D, BnaC09g48440D, BnaC09g48810D, BnaC09g49740D, BnaC09g50310D, BnaC09g52550D, BnaCnng00540D, BnaCnng02280D, BnaCnng05080D, BnaCnng06510D, BnaCnng08430D, BnaCnng08710D, BnaCnng15600D, BnaCnng16300D, BnaCnng17720D, BNACNNG28080D, BnaCnng30020D,
BnaCnng31720D, BnaCnng35310D, BnaCnng60520D, BnaCnng63080D, BnaCnng68020D, BnaCnng74150D, BnaCnng74780D, BnaCnng78680D, BnaUnng02290D
